Organism: Oscillatoria nigro-viridis PCC 7112, genome GCF_000317475.1 (Cyanobacteriota); 7 of 11 orthologous groups of one pathway present.

- ThiC, 4-amino-2-methyl-5-hydroxymethylpyrimidine (HMP) synthase ThiC (COG0422; EC 4.1.99.17): OSC7112_RS15115 (WP_015176717.1, 457 aa)
  5-amino-1-(5-phospho-beta-D-ribosyl)imidazole + S-adenosyl-L-methionine = 4-amino-2-methyl-5-(phosphooxymethyl)pyrimidine + CO + 5'-deoxyadenosine + formate + L-methionine + 3 H(+)
- ThiD, Hydroxymethylpyrimidine/phosphomethylpyrimidine kinase (COG0351; EC 2.7.1.49;EC 2.7.4.7): OSC7112_RS27950 (WP_015179041.1, 269 aa)
  4-amino-5-hydroxymethyl-2-methylpyrimidine + ATP = 4-amino-2-methyl-5-(phosphooxymethyl)pyrimidine + ADP + H(+); 4-amino-2-methyl-5-(phosphooxymethyl)pyrimidine + ATP = 4-amino-2-methyl-5-(diphosphooxymethyl)pyrimidine + ADP
- ThiS, Sulfur carrier protein ThiS (COG2104): OSC7112_RS16050 (WP_015176890.1, 70 aa)
- ThiE, Thiamine monophosphate synthase (COG0352; EC 2.5.1.3): OSC7112_RS16045 (WP_015176889.1, 360 aa)
  (1) 2-[(2R,5Z)-2-carboxy-4-methylthiazol-5(2H)-ylidene]ethyl phosphate + 4-amino-2-methyl-5-(diphosphooxymethyl)pyrimidine + 2 H(+) = thiamine phosphate + CO2 + diphosphate. (2) 2-(2-carboxy-4-methylthiazol-5-yl)ethyl phosphate + 4-amino-2-methyl-5-(diphosphooxymethyl)pyrimidine + 2 H(+) = thiamine phosphate + CO2 + diphosphate. (3) 4-methyl-5-(2-phosphooxyethyl)-thiazole + 4-amino-2-methyl-5-(diphosphooxymethyl)pyrimidine + H(+) = thiamine phosphate + diphosphate
- ThiG, Thiazole synthase ThiGH, ThiG subunit (COG2022; EC 2.8.1.10): OSC7112_RS17245 (WP_015177106.1, 343 aa)
  [ThiS sulfur-carrier protein]-C-terminal-Gly-aminoethanethioate + 2-iminoacetate + 1-deoxy-D-xylulose 5-phosphate = [ThiS sulfur-carrier protein]-C-terminal Gly-Gly + 2-[(2R,5Z)-2-carboxy-4-methylthiazol-5(2H)-ylidene]ethyl phosphate + 2 H2O + H(+)
- ThiH, 2-iminoacetate synthase ThiH (COG1060; EC 4.1.99.19): OSC7112_RS16620 (WP_015176992.1, 386 aa), OSC7112_RS23445 (WP_015178235.1, 319 aa)
  L-tyrosine + S-adenosyl-L-methionine + NADPH = 2-iminoacetate + 4-methylphenol + 5'-deoxyadenosine + L-methionine + NADP(+)
- ThiL, Thiamine monophosphate kinase (COG0611; EC 2.7.4.16): OSC7112_RS06845 (WP_015175222.1, 376 aa)
  thiamine phosphate + ATP = thiamine diphosphate + ADP
Not found in this genome: ThiI (COG0301), ThiM (COG2145), ThiN (COG1564), ThiR (COG1992)

Pathway or system: Thiamine biosynthesis.
